Iron-sulfur cluster biosynthesis in Herminiimonas fonticola

Class: Cofactor biosynthesis. Proteins placed by automatic annotation (unreviewed entries).

Member: cysteine desulfurase (EC 2.8.1.7). Genes: iscS (EV677_1240, A0A4R6GKG0)
  (sulfur carrier)-H + L-cysteine = (sulfur carrier)-SH + L-alanine [RHEA:43892]
